Arginine and proline metabolism in Thermobifida cellulosilytica TB100
Subsystem of EMBL GEMs Thermobifida cellulosilytica TB100, a genome-scale metabolic model of Thermobifida cellulosilytica TB100. It holds 30 reactions and 29 genes.
The model file names no subsystems; reactions are grouped by the subsystem or pathway that their identifiers have in BiGG, VMH, KEGG or MetaCyc, so a group may be only a fragment of its pathway.

reaction | equation | compartment | EC | gene rule | PMID
ACODA: Acetylornithine deacetylase | N2-Acetyl-L-ornithine + H2O -> Acetate + Ornithine | cytosol | 3.5.1.16 | WP_068756461.1 | -
OCBT: Ornithine carbamoyltransferase | Carbamoyl phosphate + Ornithine <-> L-Citrulline + H+ + Phosphate | cytosol | 2.1.3.3 | WP_068754721.1 | -
ARGSS: Argininosuccinate synthase | L-Aspartate + ATP + L-Citrulline -> AMP + N(omega)-(L-Arginino)succinate + H+ + Diphosphate | cytosol | 6.3.4.5 | WP_068758009.1 | -
ARGSL: Argininosuccinate lyase | N(omega)-(L-Arginino)succinate <-> L-Arginine + Fumarate | cytosol | 4.3.2.1 | WP_068758011.1 | -
ARGDC: Arginine decarboxylase | L-Arginine + H+ -> Agmatine + CO2 | cytosol | 4.1.1.19 | - | -
AGMT: Agmatinase | Agmatine + H2O -> Putrescine + Urea | cytosol | 3.5.3.11 | WP_068753974.1 | -
PTRCTA: Putrescine Transaminase | 2-Oxoglutarate + Putrescine -> 4-Aminobutanal + L-Glutamate | cytosol | 2.6.1.82 | WP_068756095.1 | -
ABUTD: Aminobutyraldehyde dehydrogenase | 4-Aminobutanal + H2O + NAD+ -> 4-Aminobutanoate + 2 H+ + NADH | cytosol | 1.2.1.3 | WP_068753643.1 or WP_068756091.1 | -
ABTA: 4-aminobutyrate transaminase | 4-Aminobutanoate + 2-Oxoglutarate -> L-Glutamate + Succinic semialdehyde | cytosol | 2.6.1.19 | WP_068753160.1 or WP_068756095.1 | -
ACGS: N-acetylglutamate synthase | Acetyl-CoA + L-Glutamate -> N-Acetyl-L-glutamate + CoA + H+ | cytosol | 2.3.1.1 | WP_068756268.1 or WP_068758000.1 | -
ACGK: Acetylglutamate kinase | N-Acetyl-L-glutamate + ATP -> N-Acetyl-L-glutamyl 5-phosphate + ADP | cytosol | 2.7.2.8 | WP_068758002.1 | -
AGPR: N-acetyl-g-glutamyl-phosphate reductase | N-Acetyl-L-glutamate 5-semialdehyde + NADP+ + Phosphate <-> N-Acetyl-L-glutamyl 5-phosphate + H+ + NADPH | cytosol | 1.2.1.38 | WP_068757998.1 | -
ACOTA: Acetylornithine transaminase | N2-Acetyl-L-ornithine + 2-Oxoglutarate <-> N-Acetyl-L-glutamate 5-semialdehyde + L-Glutamate | cytosol | 2.6.1.11 | WP_068756095.1 or WP_068758004.1 | -
NACODA: N-acetylornithine deacetylase | N-Acetyl-L-glutamate 5-semialdehyde + H2O -> Acetate + L-Glutamate 5-semialdehyde | cytosol | - | WP_068756461.1 | -
G5SADs: L-glutamate 5-semialdehyde dehydratase (spontaneous) | L-Glutamate 5-semialdehyde -> 1-Pyrroline-5-carboxylate + H+ + H2O | cytosol | - | none (spontaneous) | -
P5CD: 1-pyrroline-5-carboxylate dehydrogenase | 1-Pyrroline-5-carboxylate + 2 H2O + NAD+ -> L-Glutamate + H+ + NADH | cytosol | 1.5.1.12 | WP_068753423.1 | -
GLU5K: Glutamate 5-kinase | ATP + L-Glutamate -> ADP + L-Glutamate 5-phosphate | cytosol | 2.7.2.11 | WP_068757756.1 | -
G5SD: Glutamate-5-semialdehyde dehydrogenase | L-Glutamate 5-phosphate + H+ + NADPH -> L-Glutamate 5-semialdehyde + NADP+ + Phosphate | cytosol | 1.2.1.41 | WP_068757765.1 | -
G5SD2: Glutamate 5 semialdehyde dehydrogenase | L-Glutamate 5-phosphate + H+ + NADH -> L-Glutamate 5-semialdehyde + NAD+ + Phosphate | cytosol | 1.2.1.41 | WP_068757765.1 | -
P5CR: Pyrroline-5-carboxylate reductase | 1-Pyrroline-5-carboxylate + 2 H+ + NADPH -> NADP+ + L-Proline | cytosol | 1.5.1.2 | WP_068756599.1 | -
PROD2: Proline dehydrogenase | FAD + L-Proline -> 1-Pyrroline-5-carboxylate + FADH2 + H+ | cytosol | 1.5.99.8 | WP_068753422.1 | -
P5CRx: Pyrroline-5-carboxylate reductase(nadh) | 1-Pyrroline-5-carboxylate + 2 H+ + NADH -> NAD+ + L-Proline | cytosol | 1.5.99.8 | WP_068756599.1 | -
SSALx: Succinate-semialdehyde dehydrogenase (NAD) | H2O + NAD+ + Succinic semialdehyde -> 2 H+ + NADH + Succinate | cytosol | 1.2.1.24 | WP_068756019.1 | -
SSALy: Succinate-semialdehyde dehydrogenase (NADP) | H2O + NADP+ + Succinic semialdehyde -> 2 H+ + NADPH + Succinate | cytosol | 1.2.1.79 | WP_068753095.1 or WP_068756019.1 or WP_068756835.1 or WP_068757399.1 | -
SPMS: Spermidine synthase | S-Adenosylmethioninamine + Putrescine -> 5-Methylthioadenosine + H+ + Spermidine | cytosol | 2.5.1.16 | WP_068758178.1 | -
MTAN: Methylthioadenosine nucleosidase | 5-Methylthioadenosine + H2O -> 5-Methylthio-D-ribose + Adenine | cytosol | 3.2.2.9 | WP_068757366.1 | -
ORNTA: Ornithine transaminase | 2-Oxoglutarate + Ornithine -> L-Glutamate + L-Glutamate 5-semialdehyde | cytosol | 2.6.1.13 | WP_068756095.1 or WP_068758205.1 | -
ADMDC: Adenosylmethionine decarboxylase | S-Adenosyl-L-methionine + H+ -> S-Adenosylmethioninamine + CO2 | cytosol | 4.1.1.50 | - | -
AMPTASEPG: Aminopeptidase (pro-gly) | H2O + L-Prolinylglycine -> Glycine + L-Proline | cytosol | - | WP_083947821.1 | -
CBPS: Carbamoyl-phosphate synthase (glutamine-hydrolysing) | 2 ATP + L-Glutamine + H2O + Bicarbonate -> 2 ADP + Carbamoyl phosphate + L-Glutamate + 2 H+ + Phosphate | cytosol | 6.3.5.5 | WP_068756984.1 or WP_083948192.1 | -

Genes: WP_068753160.1, WP_068756095.1, WP_068753643.1, WP_068756091.1, WP_068758002.1, WP_068756268.1, WP_068758000.1, WP_068756461.1, WP_068758004.1, WP_068753974.1, WP_068757998.1, WP_083947821.1, WP_068758011.1, WP_068758009.1, WP_068756984.1, WP_083948192.1, WP_068757765.1, WP_068757756.1, WP_068757366.1, WP_068754721.1, WP_068758205.1, WP_068753423.1, WP_068756599.1, WP_068753422.1, WP_068758178.1, WP_068756019.1, WP_068753095.1, WP_068756835.1, WP_068757399.1